O-Antigen nucleotide sugar biosynthesis - Telopea speciosissima (New South Wales waratah)
KEGG pathway tss00541
Organism: Telopea speciosissima (New South Wales waratah) (Eukaryotes > Plants > Eudicots > Protea family)
Projected from a reference pathway through KEGG orthologs, so not all of it need apply to this organism.
Class: Metabolism > Glycan biosynthesis and metabolism

## UDP-L-Rha biosynthesis, UDP-Glc => UDP-L-Rha (module M01021, complete in this genome)
(1) UDP-glucose => UDP-4-dehydro-6-deoxy-D-glucose. UDP-glucose <=> UDP-4-dehydro-6-deoxy-D-glucose + H2O (R00293, EC 4.2.1.76). Catalysed by UDP-glucose 4,6-dehydratase: 122640324, 122645563, 122651287, 122657733.
(2) UDP-4-dehydro-6-deoxy-D-glucose <=> UDP-4-keto-rhamnose (R08704, EC 1.1.1.-, 5.1.3.-). Catalysed by 3,5-epimerase/4-reductase: 122664708, 122670777.
(3) UDP-4-keto-rhamnose => UDP-L-rhamnose. UDP-4-keto-rhamnose + NADPH + H+ <=> UDP-L-rhamnose + NADP+ (R08705, EC 1.1.1.-). Catalysed by 3,5-epimerase/4-reductase: 122664708, 122670777.

## GDP-L-Fuc biosynthesis, GDP-Man => GDP-L-Fuc (module M01016, complete in this genome)
(1) GDP-mannose => GDP-4-dehydro-6-deoxy-D-mannose. GDP-mannose <=> GDP-4-dehydro-6-deoxy-D-mannose + H2O (R00888, EC 4.2.1.47). Catalysed by GDPmannose 4,6-dehydratase: 122658742, 122660795.
(2) GDP-4-dehydro-6-deoxy-D-mannose => GDP-L-fucose. GDP-L-fucose + NADP+ <=> GDP-4-dehydro-6-deoxy-D-mannose + NADPH + H+ (R05692, EC 1.1.1.271). Catalysed by GDP-L-fucose synthase: 122672660.

## CMP-KDO biosynthesis, ribulose-5P => CMP-KDO (module M00063, partly present)
(1) D-Ribulose 5-phosphate <=> D-Arabinose 5-phosphate. D-Arabinose 5-phosphate <=> D-Ribulose 5-phosphate (R01530, EC 5.3.1.13). Catalysed by arabinose-5-phosphate isomerase: 122643967, 122666957.
(2) D-Arabinose 5-phosphate => 3-Deoxy-D-manno-octulosonate 8-phosphate. 3-Deoxy-D-manno-octulosonate 8-phosphate + Orthophosphate <=> Phosphoenolpyruvate + D-Arabinose 5-phosphate + H2O (R03254, EC 2.5.1.55). Catalysed by 2-dehydro-3-deoxyphosphooctonate aldolase (KDO 8-P synthase): 122652626.
(3) 3-Deoxy-D-manno-octulosonate 8-phosphate => 3-Deoxy-D-manno-octulosonate. Reaction R03350. No gene is listed for this step.
(4) 3-Deoxy-D-manno-octulosonate => CMP-3-deoxy-D-manno-octulosonate. CTP + 3-Deoxy-D-manno-octulosonate <=> Diphosphate + CMP-3-deoxy-D-manno-octulosonate (R03351, EC 2.7.7.38). Catalysed by 3-deoxy-manno-octulosonate cytidylyltransferase (CMP-KDO synthetase): 122640427.

## Further reactions
* UDP-glucose => UDP-glucuronate. UDP-glucose + H2O + 2 NAD+ <=> UDP-glucuronate + 2 NADH + 2 H+ (R00286, EC 1.1.1.22). Catalysed by UDPglucose 6-dehydrogenase: 122641051, 122650364, 122654432, 122671414.
* D-Mannose 1-phosphate <=> GDP-mannose. GTP + D-Mannose 1-phosphate <=> Diphosphate + GDP-mannose (R00885, EC 2.7.7.13). Catalysed by mannose-1-phosphate guanylyltransferase: 122643138, 122645921, 122653257, 122654371, 122670712.
* Ferricytochrome b5 => Ferrocytochrome b5. NADH + 2 Ferricytochrome b5 <=> NAD+ + 2 Ferrocytochrome b5 + H+ (R00100, EC 1.6.2.2). Catalysed by cytochrome-b5 reductase: 122651484, 122670358, 122670438.
* D-Glucose 1-phosphate <=> UDP-glucose. UTP + D-Glucose 1-phosphate <=> Diphosphate + UDP-glucose (R00289, EC 2.7.7.64, 2.7.7.9). Catalysed by UTP--glucose-1-phosphate uridylyltransferase: 122645287, 122646115, 122647133, 122648310, 122665195; UDP-sugar pyrophosphorylase: 122655413, 122657876, 122670080; UTP---glucose-1-phosphate uridylyltransferase: 122639775.
* N-Acetyl-alpha-D-glucosamine 1-phosphate => UDP-N-acetyl-alpha-D-glucosamine. UTP + N-Acetyl-alpha-D-glucosamine 1-phosphate <=> Diphosphate + UDP-N-acetyl-alpha-D-glucosamine (R00416, EC 2.7.7.23). Catalysed by UDP-N-acetylglucosamine/UDP-N-acetylgalactosamine diphosphorylase: 122652009.

## Modules complete in this genome
* GDP-L-Fuc biosynthesis, GDP-Man => GDP-L-Fuc (M01016)
* UDP-L-Rha biosynthesis, UDP-Glc => UDP-L-Rha (M01021)
